EMBL GEMs Paludibacterium yongneupense DSM 18731: Nucleotides and nucleic acids
Organism: Paludibacterium yongneupense DSM 18731
3 reactions and 3 genes.
The model file names no subsystems; reactions are grouped by the subsystem or pathway that their identifiers have in BiGG, VMH, KEGG or MetaCyc, so a group may be only a fragment of its pathway.

1. Deoxycytidine kinase (ADADir), EC 2.7.1.145, 2.7.1.213, 2.7.1.74
   ATP + Deoxycytidine -> ADP + DCMP + H+  (cytosol)
   Genes: WP_028534831.1

2. Deoxyinosine kinase (DINSK)
   ATP + Deoxyinosine -> ADP + DIMP  (cytosol)
   Genes: WP_028534831.1

3. Uricase (URIC), EC 1.7.3.3
   2 H2O + O2 + Urate -> Allantoin + CO2 + Hydrogen peroxide  (cytosol)
   Genes: WP_028534122.1 or WP_051228808.1

Genes: WP_028534831.1, WP_028534122.1, WP_051228808.1